Organism: Mariprofundus aestuarium. Proteins placed by automatic annotation (unreviewed entries).

Other members. Genes: acpP (Ga0123461_0866, A0A2K8L4X7)

Pathway: KDO(2)-lipid A biosynthesis (glycolipid biosynthesis) in Mariprofundus aestuarium.
